A KEGG organism pathway
Organism: Sphingomonas paludis CJ99 (Prokaryotes > Bacteria > Alphaproteobacteria > Sphingomonadales)
The steps and any description are KEGG's general ones. This genome's genes are matched to them by orthology.
Only part of this genome's gene assignments is listed here.

## Genes
rplK (ACPVPU_09575): large subunit ribosomal protein L11 [K02867]
rplX (ACPVPU_13640): large subunit ribosomal protein L24 [K02895]
rpmB (ACPVPU_05380): large subunit ribosomal protein L28 [K02902]
rplC (ACPVPU_13695): large subunit ribosomal protein L3 [K02906]
rpmG (ACPVPU_03965): large subunit ribosomal protein L33 [K02913]
ykgO (ACPVPU_02080): large subunit ribosomal protein L36 [K02919]
rpsS (ACPVPU_13675): small subunit ribosomal protein S19 [K02965]
rpsB (ACPVPU_08960): small subunit ribosomal protein S2 [K02967]

Name of this pathway: Ribosome - Sphingomonas paludis CJ99
KEGG pathway spaf03010
Class: Genetic Information Processing > Translation
